L-histidine biosynthesis in Agrilactobacillus composti DSM 18527 = JCM 14202

Class: Amino-acid biosynthesis. Proteins placed by automatic annotation (unreviewed entries).

Sub-pathway: L-histidine from 5-phospho-alpha-D-ribose 1-diphosphate
Step 1 of 9: ATP phosphoribosyltransferase (EC 2.4.2.17). Genes: hisG (FC83_GL002964, X0PW29)
  1-(5-phospho-beta-D-ribosyl)-ATP + diphosphate = 5-phospho-alpha-D-ribose 1-diphosphate + ATP [RHEA:18473]
Step 2 of 9: phosphoribosyl-ATP diphosphatase (EC 3.6.1.31). Genes: hisE (FC83_GL002971, X0PW22)
  1-(5-phospho-beta-D-ribosyl)-ATP + H2O = 1-(5-phospho-beta-D-ribosyl)-5'-AMP + diphosphate + H(+) [RHEA:22828]
Step 3 of 9: phosphoribosyl-AMP cyclohydrolase (EC 3.5.4.19); phosphoribosyl-ATP diphosphatase (EC 3.6.1.31). Genes: hisI (FC83_GL002970, X0PUH3)
  1-(5-phospho-beta-D-ribosyl)-5'-AMP + H2O = 1-(5-phospho-beta-D-ribosyl)-5-[(5-phospho-beta-D-ribosylamino)methylideneamino]imidazole-4-carboxamide [RHEA:20049]
  1-(5-phospho-beta-D-ribosyl)-ATP + H2O = 1-(5-phospho-beta-D-ribosyl)-5'-AMP + diphosphate + H(+) [RHEA:22828]
Step 4 of 9: 1-(5-phosphoribosyl)-5-[(5-phosphoribosylamino)methylideneamino]imidazole-4-carboxamide isomerase (EC 5.3.1.16). Genes: hisA (FC83_GL002968, A0A0R1XT01)
  1-(5-phospho-beta-D-ribosyl)-5-[(5-phospho-beta-D-ribosylamino)methylideneamino]imidazole-4-carboxamide = 5-[(5-phospho-1-deoxy-D-ribulos-1-ylimino)methylamino]-1-(5-phospho-beta-D-ribosyl)imidazole-4-carboxamide [RHEA:15469]
Step 5 of 9: imidazole glycerol-phosphate synthase (EC 4.3.2.10). Genes: hisF (FC83_GL002969, X0PI74)
  5-[(5-phospho-1-deoxy-D-ribulos-1-ylimino)methylamino]-1-(5-phospho-beta-D-ribosyl)imidazole-4-carboxamide + L-glutamine = D-erythro-1-(imidazol-4-yl)glycerol 3-phosphate + 5-amino-1-(5-phospho-beta-D-ribosyl)imidazole-4-carboxamide + L-glutamate + H(+) [RHEA:24793]
Step 5 of 9: imidazole glycerol-phosphate synthase (EC 4.3.2.10); glutaminase (EC 3.5.1.2). Genes: hisH (FC83_GL002967, A0A0R1Y150)
  5-[(5-phospho-1-deoxy-D-ribulos-1-ylimino)methylamino]-1-(5-phospho-beta-D-ribosyl)imidazole-4-carboxamide + L-glutamine = D-erythro-1-(imidazol-4-yl)glycerol 3-phosphate + 5-amino-1-(5-phospho-beta-D-ribosyl)imidazole-4-carboxamide + L-glutamate + H(+) [RHEA:24793]
  L-glutamine + H2O = L-glutamate + NH4(+) [RHEA:15889]
Step 6 of 9: imidazoleglycerol-phosphate dehydratase (EC 4.2.1.19). Genes: hisB (FC83_GL002966, X0PUH8)
  D-erythro-1-(imidazol-4-yl)glycerol 3-phosphate = 3-(imidazol-4-yl)-2-oxopropyl phosphate + H2O [RHEA:11040]
Step 7 of 9: histidinol-phosphate transaminase (EC 2.6.1.9). Genes: hisC (FC83_GL002972, A0A0R1XZH0)
  L-histidinol phosphate + 2-oxoglutarate = 3-(imidazol-4-yl)-2-oxopropyl phosphate + L-glutamate [RHEA:23744]
Step 8 of 9: histidinol-phosphatase (EC 3.1.3.15). Genes: FC83_GL002937 (A0A0R1XT68)
  L-histidinol phosphate + H2O = L-histidinol + phosphate [RHEA:14465]
Step 9 of 9: histidinol dehydrogenase (EC 1.1.1.23). Genes: hisD (FC83_GL002965, A0A0R1XXH0)
  L-histidinol + 2 NAD(+) + H2O = L-histidine + 2 NADH + 3 H(+) [RHEA:20641]

Not placed at a step:
Other members. Genes: hisZ (FC83_GL002963, X0PUI2)
